Pathway: Biosynthesis of unsaturated fatty acids - Qipengyuania flava
KEGG pathway efv01040
Organism: Qipengyuania flava (Prokaryotes > Bacteria > Alphaproteobacteria > Qipengyuania)
The steps and any description are KEGG's general ones. This genome's genes are matched to them by orthology.
Class: Metabolism > Lipid metabolism

Reactions
  Palmitoyl-CoA => Hexadecanoic acid. Palmitoyl-CoA + H2O <=> CoA + Hexadecanoic acid (R01274, EC 3.1.2.2, 3.1.2.20, 3.1.2.-). Catalysed by acyl-CoA thioesterase I: CHH26_05330; acyl-CoA thioesterase II: CHH26_11485; acyl-CoA thioesterase: CHH26_08260.
